Proline biosynthesis in SAR202 cluster bacterium JH1073

Genome GCA_029593915.1 (Chloroflexota); 4 of 4 orthologous groups present.

- ProB, Glutamate 5-kinase (COG0263; EC 2.7.2.11): GKO48_01570 (WFG38346.1, 385 aa)
  L-glutamate + ATP = L-glutamyl 5-phosphate + ADP
- ProA, Gamma-glutamyl phosphate reductase (COG0014; EC 1.2.1.41): GKO48_01565 (WFG38345.1, 425 aa)
  L-glutamate 5-semialdehyde + phosphate + NADP(+) = L-glutamyl 5-phosphate + NADPH + H(+)
- ProC, Pyrroline-5-carboxylate reductase (COG0345; EC 1.5.1.2): GKO48_08945 (WFG39737.1, 266 aa)
  (1) L-proline + NAD(+) = (S)-1-pyrroline-5-carboxylate + NADH + 2 H(+). (2) L-proline + NADP(+) = (S)-1-pyrroline-5-carboxylate + NADPH + 2 H(+)
- OCDMu, Ornithine cyclodeaminase (COG2423; EC 4.3.1.12): GKO48_01510 (WFG38337.1, 330 aa), GKO48_05475 (WFG39090.1, 317 aa)
  L-ornithine = L-proline + NH4(+)
